Pathway: SNARE interactions in vesicular transport - Laccaria bicolor
KEGG pathway lbc04130
Organism: Laccaria bicolor (Eukaryotes > Fungi > Basidiomycetes > Agaricomycetes)
Genes are placed on KEGG's reference pathway by orthology. The organism may not use every step.
Class: Genetic Information Processing > Folding, sorting and degradation

## Interactions and regulation (reference wiring, genes placed by orthology)
* LACBIDRAFT_255034 [VAMP4] activates LACBIDRAFT_244189 [STX1B_2_3]/LACBIDRAFT_305914 [STX1B_2_3].
* LACBIDRAFT_255034 [VAMP4] activates the complex of LACBIDRAFT_293070 [STX16] + LACBIDRAFT_175009 [VTI1]/LACBIDRAFT_177565 [VTI1].
* LACBIDRAFT_175425 [YKT6] activates the complex of LACBIDRAFT_175009 [VTI1]/LACBIDRAFT_177565 [VTI1] + LACBIDRAFT_295899 [STX8]/LACBIDRAFT_243177 [VAM7].
* LACBIDRAFT_399521 [BET1] activates the complex of LACBIDRAFT_181880 [SEC22] + LACBIDRAFT_399520 [GOSR2] + LACBIDRAFT_228299 [STX5].
* LACBIDRAFT_181880 [SEC22] activates the complex of LACBIDRAFT_297676 [SEC20] + LACBIDRAFT_246237 [STX18].

## Genes
* LACBIDRAFT_244189: syntaxin-like protein [K08486]
* LACBIDRAFT_305914: syntaxin-like protein [K08486]
* LACBIDRAFT_293070: syntaxin-like t-SNARE protein TLG2 [K08489]
* LACBIDRAFT_228299: SNARE protein SED5/Syntaxin 5 [K08490]
* LACBIDRAFT_246237: SNARE protein syntaxin 18/UFE1 [K08492]
* LACBIDRAFT_175009: vesicle transport v-snare protein vti1 [K08493]
* LACBIDRAFT_177565: vesicle transport v-snare protein vti1 [K08493]
* LACBIDRAFT_301167: v-SNARE protein [K08495]
* LACBIDRAFT_311731: v-SNARE protein [K08495]
* LACBIDRAFT_399520: golgi SNAP receptor complex member bos1 [K08496]
* LACBIDRAFT_297676: hypothetical protein [K08497]
* LACBIDRAFT_295899: syntaxin-like protein [K08501]
* LACBIDRAFT_243177: syntaxin [K08502]
* LACBIDRAFT_399521: protein transport protein BET1 [K08504]
* LACBIDRAFT_255034: synaptobrevin-like protein [K08513]
* LACBIDRAFT_399519: VAMP/synaptobrevin-like protein [K08515]
* LACBIDRAFT_175425: SNARE protein YKT6 [K08516]
* LACBIDRAFT_181880: protein transport protein Sec22 [K08517]
